N-acetylneuraminate degradation in Tsukamurella pulmonis

Class: Amino-sugar metabolism. Proteins placed by automatic annotation (unreviewed entries).

Sub-pathway: D-fructose 6-phosphate from N-acetylneuraminate
Step 5 of 5: glucosamine-6-phosphate deaminase (EC 3.5.99.6). Genes: nagB (SAMN04489765_4193, A0A1H1HH12)
  alpha-D-glucosamine 6-phosphate + H2O = beta-D-fructose 6-phosphate + NH4(+) [RHEA:12172]
